A KEGG organism pathway
Organism: Candidatus Sulfuricurvum sp. RIFRC-1 (Prokaryotes > Bacteria > Campylobacterota > Sulfuricurvum)
The steps and any description are KEGG's general ones. This genome's genes are matched to them by orthology.

## Reaction sequence 1
(1) UMP <=> UDP. ATP + UMP <=> ADP + UDP (R00158, EC 2.7.4.22). Catalysed by uridylate kinase: pyrH (B649_08875).
(2) UDP <=> UTP. ATP + UDP <=> ADP + UTP (R00156, EC 2.7.4.6). Catalysed by nucleoside-diphosphate kinase: B649_10190.
(3) UTP => CTP. ATP + UTP + Ammonia <=> ADP + Orthophosphate + CTP (R00571, EC 6.3.4.2). Catalysed by CTP synthase: pyrG (B649_11645). Alternatively: ATP + UTP + L-Glutamine + H2O <=> ADP + Orthophosphate + CTP + L-Glutamate (R00573, EC 6.3.4.2). Catalysed by CTP synthase: pyrG.
(4) CTP <=> CDP. ATP + CDP <=> ADP + CTP (R00570, EC 2.7.4.6). Catalysed by nucleoside-diphosphate kinase: B649_10190.

## Reaction sequence 2
(1) ADP => dADP. dADP + Thioredoxin disulfide + H2O <=> Thioredoxin + ADP (R02017, EC 1.17.4.1). Catalysed by ribonucleoside-diphosphate reductase alpha chain: B649_11780; ribonucleoside-diphosphate reductase beta chain: B649_11750.
(2) dADP => dATP. ATP + dADP <=> ADP + dATP (R01137, EC 2.7.4.6). Catalysed by nucleoside-diphosphate kinase: B649_10190.
(3) New starting compound: GDP => dGDP. dGDP + Thioredoxin disulfide + H2O <=> GDP + Thioredoxin (R02019, EC 1.17.4.1). Catalysed by ribonucleoside-diphosphate reductase alpha chain: B649_11780; ribonucleoside-diphosphate reductase beta chain: B649_11750.
(4) dGDP => dGTP. ATP + dGDP <=> ADP + dGTP (R01857, EC 2.7.4.6). Catalysed by nucleoside-diphosphate kinase: B649_10190.
(5) New starting compound: CDP => dCDP. dCDP + Thioredoxin disulfide + H2O <=> Thioredoxin + CDP (R02024, EC 1.17.4.1). Catalysed by ribonucleoside-diphosphate reductase alpha chain: B649_11780; ribonucleoside-diphosphate reductase beta chain: B649_11750.
(6) dCDP <=> dCTP. ATP + dCDP <=> ADP + dCTP (R02326, EC 2.7.4.6). Catalysed by nucleoside-diphosphate kinase: B649_10190.
(7) New starting compound: UDP => dUDP. dUDP + Thioredoxin disulfide + H2O <=> Thioredoxin + UDP (R02018, EC 1.17.4.1). Catalysed by ribonucleoside-diphosphate reductase alpha chain: B649_11780; ribonucleoside-diphosphate reductase beta chain: B649_11750.
(8) dUDP <=> dUTP. ATP + dUDP <=> ADP + dUTP (R02331, EC 2.7.4.6). Catalysed by nucleoside-diphosphate kinase: B649_10190.

## Reaction sequence 3
(1) L-Glutamine => Carbamoyl phosphate. 2 ATP + L-Glutamine + HCO3- + H2O <=> 2 ADP + Orthophosphate + L-Glutamate + Carbamoyl phosphate (R00575, EC 6.3.5.5). Catalysed by carbamoyl-phosphate synthase large subunit: B649_03510; carbamoyl-phosphate synthase small subunit: B649_11135.
(2) Carbamoyl phosphate => N-Carbamoyl-L-aspartate. Carbamoyl phosphate + L-Aspartate <=> Orthophosphate + N-Carbamoyl-L-aspartate (R01397, EC 2.1.3.2). Catalysed by aspartate carbamoyltransferase catalytic subunit: B649_09240.
(3) N-Carbamoyl-L-aspartate <=> (S)-Dihydroorotate. (S)-Dihydroorotate + H2O <=> N-Carbamoyl-L-aspartate (R01993, EC 3.5.2.3). Catalysed by dihydroorotase: B649_04280, B649_09800.
(4) (S)-Dihydroorotate <=> Orotate. (S)-Dihydroorotate + Fumarate <=> Orotate + Succinate (R01867, EC 1.3.98.1). Catalysed by dihydroorotate dehydrogenase (fumarate): B649_05420. Alternatively: (S)-Dihydroorotate + Quinone <=> Orotate + Hydroquinone (R01868, EC 1.3.5.2). Catalysed by dihydroorotate dehydrogenase: B649_07475.
(5) Orotate + 5-Phospho-alpha-D-ribose 1-diphosphate <=> Orotidine 5'-phosphate. Orotidine 5'-phosphate + Diphosphate <=> Orotate + 5-Phospho-alpha-D-ribose 1-diphosphate (R01870, EC 2.4.2.10). Catalysed by orotate phosphoribosyltransferase: pyrE (B649_11630).
(6) Orotidine 5'-phosphate => UMP. Orotidine 5'-phosphate <=> UMP + CO2 (R00965, EC 4.1.1.23). Catalysed by orotidine-5'-phosphate decarboxylase: B649_08790.

## Reaction sequence 4 (genes listed for only part of it)
(1) UDP => dUDP. Reaction R02018 (B649_11780, B649_11750), as in step 7 of reaction sequence 2.
(2) dUDP <=> dUTP. Reaction R02331 (B649_10190), as in step 8 of reaction sequence 2.
(3) dUTP => dUMP. Reaction R02100. No gene is listed for this step.
(4) dUMP => dTMP. 5,10-Methylenetetrahydrofolate + dUMP + NADPH + H+ <=> Tetrahydrofolate + dTMP + NADP+ (R06613, EC 2.1.1.148). Catalysed by thymidylate synthase (FAD): B649_00490.
(5) dTMP => dTDP. ATP + dTMP <=> ADP + dTDP (R02094, EC 2.7.4.9). Catalysed by dTMP kinase: B649_06385.
(6) dTDP <=> dTTP. ATP + dTDP <=> ADP + dTTP (R02093, EC 2.7.4.6). Catalysed by nucleoside-diphosphate kinase: B649_10190.

## Further reactions
Uracil => UMP. UMP + Diphosphate <=> Uracil + 5-Phospho-alpha-D-ribose 1-diphosphate (R00966, EC 2.4.2.9). Catalysed by uracil phosphoribosyltransferase: B649_00865.
UMP => Uridine. UMP + H2O <=> Uridine + Orthophosphate (R00963, EC 3.1.3.5). Catalysed by 5'-nucleotidase: B649_06955; 5'/3'-nucleotidase: B649_02785.
Uridine <=> Uracil. Uridine + Orthophosphate <=> Uracil + alpha-D-Ribose 1-phosphate (R01876, EC 2.4.2.2). Catalysed by purine/pyrimidine-nucleoside phosphorylase: B649_00875.
dUMP => dUDP. ATP + dUMP <=> ADP + dUDP (R02098, EC 2.7.4.9). Catalysed by dTMP kinase: B649_06385.
dUMP => Deoxyuridine. dUMP + H2O <=> Deoxyuridine + Orthophosphate (R02102, EC 3.1.3.5). Catalysed by 5'-nucleotidase: B649_06955; 5'/3'-nucleotidase: B649_02785.
dTMP => Thymidine. dTMP + H2O <=> Thymidine + Orthophosphate (R01569, EC 3.1.3.5). Catalysed by 5'-nucleotidase: B649_06955; 5'/3'-nucleotidase: B649_02785.
Thymidine <=> Thymine + 2-Deoxy-D-ribose 1-phosphate. Thymidine + Orthophosphate <=> Thymine + 2-Deoxy-D-ribose 1-phosphate (R01570, EC 2.4.2.2). Catalysed by purine/pyrimidine-nucleoside phosphorylase: B649_00875.
dTTP => dTMP. dTTP + H2O <=> dTMP + Diphosphate (R11323, EC 3.6.1.-). Catalysed by nucleoside triphosphate pyrophosphatase: B649_10510.
UTP => UMP. UTP + H2O <=> UMP + Diphosphate (R00662, EC 3.6.1.-). Catalysed by nucleoside triphosphate pyrophosphatase: B649_10510; UTP pyrophosphatase: B649_02620.
UTP => dUTP. UTP + Formate <=> dUTP + CO2 + H2O (R11635, EC 1.1.98.6). Catalysed by ribonucleoside-triphosphate reductase (formate): B649_06225.
CTP => CMP. CTP + H2O <=> CMP + Diphosphate (R00515, EC 3.6.1.-). Catalysed by nucleoside triphosphate pyrophosphatase: B649_10510.
Cytosine <=> Cytidine. Cytidine + Orthophosphate <=> Cytosine + alpha-D-Ribose 1-phosphate (R02296, EC 2.4.2.2). Catalysed by purine/pyrimidine-nucleoside phosphorylase: B649_00875.
CMP => Cytidine. CMP + H2O <=> Cytidine + Orthophosphate (R00511, EC 3.1.3.5). Catalysed by 5'-nucleotidase: B649_06955; 5'/3'-nucleotidase: B649_02785.
dCMP => Deoxycytidine. dCMP + H2O <=> Deoxycytidine + Orthophosphate (R01664, EC 3.1.3.5). Catalysed by 5'-nucleotidase: B649_06955; 5'/3'-nucleotidase: B649_02785.
2'-Deoxy-5-hydroxymethylcytidine-5'-diphosphate => 2'-Deoxy-5-hydroxymethylcytidine-5'-triphosphate. 2'-Deoxy-5-hydroxymethylcytidine-5'-diphosphate + ATP <=> 2'-Deoxy-5-hydroxymethylcytidine-5'-triphosphate + ADP (R00139, EC 2.7.4.6). Catalysed by nucleoside-diphosphate kinase: B649_10190.
dCTP => dUTP. dCTP + H2O <=> dUTP + Ammonia (R02325, EC 3.5.4.13). Catalysed by dCTP deaminase: B649_11230.
CTP => dCTP. CTP + Formate <=> dCTP + CO2 + H2O (R11636, EC 1.1.98.6). Catalysed by ribonucleoside-triphosphate reductase (formate): B649_06225.
2',3'-Cyclic UMP => 3'-UMP. 2',3'-Cyclic UMP + H2O <=> 3'-UMP (R03538, EC 3.1.4.16). Catalysed by 2',3'-cyclic-nucleotide 2'-phosphodiesterase: B649_02645.
3'-UMP => Uridine. 3'-UMP + H2O <=> Uridine + Orthophosphate (R01877, EC 3.1.3.6). Catalysed by 5'/3'-nucleotidase: B649_02785.
2',3'-Cyclic CMP => 3'-CMP. 2',3'-Cyclic CMP + H2O <=> 3'-CMP (R03929, EC 3.1.4.16). Catalysed by 2',3'-cyclic-nucleotide 2'-phosphodiesterase: B649_02645.
3'-CMP => Cytidine. 3'-CMP + H2O <=> Cytidine + Orthophosphate (R02370, EC 3.1.3.6). Catalysed by 5'/3'-nucleotidase: B649_02785.

Name of this pathway: Pyrimidine metabolism - Candidatus Sulfuricurvum sp. RIFRC-1
KEGG pathway sulr00240
Class: Metabolism > Nucleotide metabolism

## Modules complete in this genome
Pyrimidine ribonucleotide biosynthesis, UMP => UDP/UTP,CDP/CTP (M00052)
Deoxyribonucleotide biosynthesis, ADP/GDP/CDP/UDP => dATP/dGTP/dCTP/dUTP (M00053)
